Organism: Cenchrus purpureus
Source: MapMan bin assignment (PLAZA 5.0)

Genes assigned to this bin (41):
GWHGAORA002443, GWHGAORA003262, GWHGAORA007467, GWHGAORA011633, GWHGAORA012024, GWHGAORA012096, GWHGAORA012259, GWHGAORA018628, GWHGAORA020657, GWHGAORA021287, GWHGAORA023336, GWHGAORA024991, GWHGAORA025696, GWHGAORA025800, GWHGAORA027161, GWHGAORA027254, GWHGAORA029209, GWHGAORA030518, GWHGAORA031042, GWHGAORA031059, GWHGAORA033193, GWHGAORA036286, GWHGAORA036976, GWHGAORA037235, GWHGAORA038215,
GWHGAORA041768, GWHGAORA043528, GWHGAORA045361, GWHGAORA045890, GWHGAORA048343, GWHGAORA050175, GWHGAORA051998, GWHGAORA055581, GWHGAORA057257, GWHGAORA060437, GWHGAORA061193, GWHGAORA061283, GWHGAORA063184, GWHGAORA063203, GWHGAORA063205, GWHGAORA063224

MapMan bin: Vesicle trafficking > post-Golgi trafficking > vesicle tethering > RAB-GTPase activation > RAB-GTPase-activating protein (RAB-GAP)
Identifier: 22.3.4.2.1
Parent bin: Vesicle trafficking > post-Golgi trafficking > vesicle tethering > RAB-GTPase activation
